# Toluene degradation - Mycolicibacterium wolinskyi str. Jessa 2025
KEGG pathway mwj00623
Organism: Mycolicibacterium wolinskyi str. Jessa 2025
The steps and any description are KEGG's general ones. This genome's genes are matched to them by orthology.
Only part of this genome's gene assignments is listed here.
Class: Metabolism > Xenobiotics biodegradation and metabolism

## Reactions
* 4-Methylcatechol => 3-Methyl-cis,cis-hexadienedioate. 4-Methylcatechol + Oxygen <=> 3-Methyl-cis,cis-hexadienedioate (R05299, EC 1.13.11.1). Catalysed by catechol 1,2-dioxygenase: catA (ACOI2T_26390).
